L-lysine degradation via saccharopine pathway in Zygotorulaspora mrakii

Class: Amino-acid degradation. Proteins placed by automatic annotation (unreviewed entries).

Other members. Genes: HG535_0G03790 (A0A7H9B808)
